L-lysine biosynthesis via DAP pathway in Sellimonas intestinalis

Class: Amino-acid biosynthesis. Proteins placed by automatic annotation (unreviewed entries).

Sub-pathway: (S)-tetrahydrodipicolinate from L-aspartate
Step 1 of 4: aspartate kinase (EC 2.7.2.4). Genes: DW016_11960 (A0A3E3K090), DW016_01795 (A0A3E3K6J4)
  L-aspartate + ATP = 4-phospho-L-aspartate + ADP [RHEA:23776]
Step 3 of 4: 4-hydroxy-tetrahydrodipicolinate synthase (EC 4.3.3.7). Genes: dapA (DW016_11915, A0A3E3JZQ2)
  L-aspartate 4-semialdehyde + pyruvate = (2S,4S)-4-hydroxy-2,3,4,5-tetrahydrodipicolinate + H2O + H(+) [RHEA:34171]
Step 4 of 4: 4-hydroxy-tetrahydrodipicolinate reductase (EC 1.17.1.8). Genes: dapB (DW016_11920, A0A3E3K020)
  (S)-2,3,4,5-tetrahydrodipicolinate + NADP(+) + H2O = (2S,4S)-4-hydroxy-2,3,4,5-tetrahydrodipicolinate + NADPH + H(+) [RHEA:35331]
  (S)-2,3,4,5-tetrahydrodipicolinate + NAD(+) + H2O = (2S,4S)-4-hydroxy-2,3,4,5-tetrahydrodipicolinate + NADH + H(+) [RHEA:35323]

Sub-pathway: LL-2,6-diaminopimelate from (S)-tetrahydrodipicolinate (aminotransferase route)
Step 1 of 1: LL-diaminopimelate aminotransferase (EC 2.6.1.83). Genes: dapL (DW016_13460, A0A3E3JZ46)
  (2S,6S)-2,6-diaminopimelate + 2-oxoglutarate = (S)-2,3,4,5-tetrahydrodipicolinate + L-glutamate + H2O + H(+) [RHEA:23988]

Sub-pathway: LL-2,6-diaminopimelate from (S)-tetrahydrodipicolinate (succinylase route)
Step 3 of 3: succinyl-diaminopimelate desuccinylase (EC 3.5.1.18). Genes: DW016_00970 (A0A3E3K5Z3)
  N-succinyl-(2S,6S)-2,6-diaminopimelate + H2O = (2S,6S)-2,6-diaminopimelate + succinate [RHEA:22608]

Sub-pathway: DL-2,6-diaminopimelate from LL-2,6-diaminopimelate
Step 1 of 1: diaminopimelate epimerase (EC 5.1.1.7). Genes: dapF (DW016_13465, A0A3E3JZG4)
  (2S,6S)-2,6-diaminopimelate = meso-2,6-diaminopimelate [RHEA:15393]
